L-arginine biosynthesis in Neisseria cinerea

Class: Amino-acid biosynthesis. Proteins placed by automatic annotation (unreviewed entries).

Sub-pathway: carbamoyl phosphate from bicarbonate
Step 1 of 1: carbamoyl-phosphate synthase (glutamine-hydrolyzing) (EC 6.3.5.5). Genes: carA (I6G28_01925, A0A7T3BMC8)
  hydrogencarbonate + L-glutamine + 2 ATP + H2O = carbamoyl phosphate + L-glutamate + 2 ADP + phosphate + 2 H(+) [RHEA:18633]
  L-glutamine + H2O = L-glutamate + NH4(+) [RHEA:15889]
Step 1 of 1: carbamoyl-phosphate synthase (glutamine-hydrolyzing) (EC 6.3.5.5); carbamoyl-phosphate synthase (ammonia) (EC 6.3.4.16). Genes: carB (I6G28_01910, A0A7T3BMB0)
  hydrogencarbonate + L-glutamine + 2 ATP + H2O = carbamoyl phosphate + L-glutamate + 2 ADP + phosphate + 2 H(+) [RHEA:18633]
  hydrogencarbonate + NH4(+) + 2 ATP = carbamoyl phosphate + 2 ADP + phosphate + 2 H(+) [RHEA:18029]

Sub-pathway: L-arginine from L-ornithine and carbamoyl phosphate
Step 1 of 3: ornithine carbamoyltransferase (EC 2.1.3.3). Genes: argF (I6G28_03350, A0A7T3BP73)
  carbamoyl phosphate + L-ornithine = L-citrulline + phosphate + H(+) [RHEA:19513]
Step 2 of 3: argininosuccinate synthase (EC 6.3.4.5). Genes: argG (I6G28_00810, A0A7T3BNM6)
  L-citrulline + L-aspartate + ATP = 2-(N(omega)-L-arginino)succinate + AMP + diphosphate + H(+) [RHEA:10932]
Step 3 of 3: argininosuccinate lyase (EC 4.3.2.1). Genes: argH (I6G28_07160, A0A7T3ET57)
  2-(N(omega)-L-arginino)succinate = fumarate + L-arginine [RHEA:24020]
